Organism: Roseovarius atlanticus. Proteins placed by automatic annotation (unreviewed entries).

Member: UDP-glucose 4-epimerase (EC 5.1.3.2). Genes: XM53_16950 (A0A0T5NQP8)
  UDP-alpha-D-glucose = UDP-alpha-D-galactose [RHEA:22168]

Pathway: galactose metabolism (carbohydrate metabolism) in Roseovarius atlanticus.
